Organism: Saccharomyces cerevisiae S288C
Source: YeastCyc 27.5
This pathway was predicted computationally in this organism.

Steps:
1. all-trans-hexaprenyl diphosphate + 4-aminobenzoate => 3-hexaprenyl-4-aminobenzoate + diphosphate (EC 2.5.1.39)
   enzyme: 4-aminobenzoate:hexaprenyl-diphosphate hexaprenyltransferase, encoded by COQ2 (YNR041C); evidence: experimental, PMID 1740455, 20534343, 20592037, 21944752
2. 3-hexaprenyl-4-aminobenzoate + 2 reduced ferredoxin [iron-sulfur] cluster + oxygen + 2 H+ => 3-hexaprenyl-4-amino-5-hydroxybenzoate + 2 oxidized ferredoxin [iron-sulfur] cluster + H2O (EC 1.14.15)
   enzyme: 3-hexaprenyl-4-aminobenzoate monooxygenase, encoded by COQ6 (YGR255C); evidence: computational, experimental, PMID 15189570, 12721307, 20534343, 21944752
3. 3-hexaprenyl-4-amino-5-hydroxybenzoate + oxygen + 4 reduced ferredoxin [iron-sulfur] cluster + 5 H+ => 3-all trans-hexaprenyl-4,5-dihydroxybenzoate + 4 oxidized ferredoxin [iron-sulfur] cluster + H2O + ammonium (EC 1.14.15)
   enzyme: 3-all trans-hexaprenyl-4-amino-5-hydroxybenzoate deaminase/hydroxylase, encoded by COQ6 (YGR255C)
4. S-adenosyl-L-methionine + 3-all trans-hexaprenyl-4,5-dihydroxybenzoate => H+ + S-adenosyl-L-homocysteine + 3-all trans-hexaprenyl-4-hydroxy-5-methoxybenzoate (EC 2.1.1.114)
   enzyme: S-adenosyl-L-methionine:3-hexaprenyl-4,5-dihydroxybenzoate O-methyltransferase, encoded by COQ3 (YOL096C); evidence: experimental, PMID 1885593
5. H+ + 3-all trans-hexaprenyl-4-hydroxy-5-methoxybenzoate => 2-all trans-hexaprenyl-6-methoxyphenol + CO2 (EC 4.1.1)
   no enzyme is linked to this step in the database
6. 2-all trans-hexaprenyl-6-methoxyphenol + oxygen + NADPH + H+ => 2-methoxy-6-all trans-hexaprenyl-1,4-benzoquinol + H2O + NADP+ (EC 1.14.13)
   no enzyme is linked to this step in the database
7. S-adenosyl-L-methionine + 2-methoxy-6-all trans-hexaprenyl-1,4-benzoquinol => H+ + 6-methoxy-3-methyl-2-all-trans-hexaprenyl-1,4-benzoquinol + S-adenosyl-L-homocysteine (EC 2.1.1.201)
   enzyme: 2-hexaprenyl-6-methoxy-1,4-benzoquinol methyltransferase, encoded by COQ5 (YML110C); evidence: experimental, PMID 9083049
8. 6-methoxy-3-methyl-2-all-trans-hexaprenyl-1,4-benzoquinol + oxygen + a reduced two electron carrier => 3-demethylubiquinol-6 + H2O + an oxidized electron carrier (EC 1.14.99.60)
   enzyme: 5-demethoxyubiquinol hydroxylase, encoded by COQ7 (YOR125C); evidence: experimental, PMID 16624818
9. S-adenosyl-L-methionine + 3-demethylubiquinol-6 => H+ + ubiquinol-6 + S-adenosyl-L-homocysteine (EC 2.1.1.64)
   enzyme: S-adenosyl-L-methionine:2-hexaprenyl-3-methyl-5-hydroxy-6-methoxy-1,4-benzoquinol O-methyltransferase, encoded by COQ3 (YOL096C); evidence: experimental, PMID 10419476

Genes (6): COQ2, COQ6, COQ3, COQ5, CAT5, ARH1

Pathway name: ubiquinol-6 biosynthesis from 4-aminobenzoate (yeast)

Identifier: PWY-7230
Pathway class: Ubiquinol Biosynthesis
Part of: superpathway of ubiquinol-6 biosynthesis (eukaryotic)
Linked pathways: all-trans-hexaprenyl diphosphate -> hexaprenyl diphosphate biosynthesis; 4-aminobenzoate -> 4-aminobenzoate biosynthesis
Evidence: computational
